Pathway: Degradation of flavonoids - Pandoraea pulmonicola
KEGG pathway ppul00946
Organism: Pandoraea pulmonicola (Prokaryotes > Bacteria > Betaproteobacteria > Pandoraea)
Projected from a reference pathway through KEGG orthologs, so not all of it need apply to this organism.
Class: Metabolism > Biosynthesis of other secondary metabolites

Flavonoids are polyphenolic compounds with the C6-C3-C6 skeleton structure. Natural flavonoids, including their O-glycoside and C-glycoside forms, are synthesized as plant secondary metabolites and thus ubiquitously found in foods of plant origin. Because of the potential health benefits of dietary flavonoids, there has been much interest in characterizing the involvement of gut microbiome and identifying key metabolites and their interactions. For example, equol metabolized from soy products is known to have estrogenic activity.

## Reactions
* Daidzin => Daidzein. Daidzin + H2O <=> Daidzein + beta-D-Glucose (R13051, EC 3.2.1.21). Catalysed by beta-glucosidase: RO07_12055.
* Genistin => Genistein. Genistin + H2O <=> Genistein + beta-D-Glucose (R13052, EC 3.2.1.21). Catalysed by beta-glucosidase: RO07_12055.
* Isoquercitrin => Quercetin. Isoquercitrin + H2O <=> Quercetin + beta-D-Glucose (R13065, EC 3.2.1.21). Catalysed by beta-glucosidase: RO07_12055.
* Naringenin 7-O-beta-D-glucoside => Naringenin. Naringenin 7-O-beta-D-glucoside + H2O <=> Naringenin + beta-D-Glucose (R13081, EC 3.2.1.21). Catalysed by beta-glucosidase: RO07_12055.
